Organism: Rhodococcus erythropolis PR4. Proteins placed by automatic annotation (unreviewed entries).

Member: trehalose-phosphatase (EC 3.1.3.12). Genes: RER_29400 (C0ZZ63)
  alpha,alpha-trehalose 6-phosphate + H2O = alpha,alpha-trehalose + phosphate [RHEA:23420]
Other members. Genes: treZ (RER_35240, C1A0U7)

Pathway: trehalose biosynthesis (glycan biosynthesis) in Rhodococcus erythropolis PR4.
